# Oxidative phosphorylation - Halosquirtibacter xylanolyticus
KEGG pathway hxy00190
Organism: Halosquirtibacter xylanolyticus (Prokaryotes > Bacteria > Bacteroidota > Halosquirtibacter)
The steps and any description are KEGG's general ones. This genome's genes are matched to them by orthology.
Only part of this genome's gene assignments is listed here.
Class: Metabolism > Energy metabolism

Reactions:
- Succinate + Quinone => Fumarate + Hydroquinone. Quinone + Succinate <=> Hydroquinone + Fumarate (R02164, EC 1.3.5.1). Catalysed by succinate dehydrogenase flavoprotein subunit: K5X82_12805.

Other genes on the map:
- ppk1 (K5X82_10765): polyphosphate kinase [K00937; EC 2.7.4.1]
